# Viral life cycle - HIV-1 - Streptococcus alactolyticus
KEGG pathway sacy03250
Organism: Streptococcus alactolyticus (Prokaryotes > Bacteria > Bacilli > Streptococcus)
The steps and any description are KEGG's general ones. This genome's genes are matched to them by orthology.
Class: Genetic Information Processing > Information processing in viruses

[Genes]
O6R09_06945: peptidylprolyl isomerase [K03767; EC 5.2.1.8]
